A KEGG organism pathway
Organism: Mesobacillus jeotgali (Prokaryotes > Bacteria > Bacilli > Mesobacillus)
Derived from the reference map by orthology, which does not show that the pathway is active here.

## Reactions
3-[(3aS,4S,5R,7aS)-5-Hydroxy-7a-methyl-1-oxooctahydro-1H-inden-4-yl]-3-oxopropanoyl-CoA => Acetyl-CoA + (3aS,4S,5R,7aS)-5-Hydroxy-7a-methyl-1-oxooctahydro-1H-indene-4-carboxyl-CoA. 3-[(3aS,4S,5R,7aS)-5-Hydroxy-7a-methyl-1-oxooctahydro-1H-inden-4-yl]-3-oxopropanoyl-CoA + CoA <=> (3aS,4S,5R,7aS)-5-Hydroxy-7a-methyl-1-oxooctahydro-1H-indene-4-carboxyl-CoA + Acetyl-CoA (R13479, EC 2.3.1.16). Catalysed by acetyl-CoA acyltransferase: FOF60_05000, FOF60_20875.
9-Carboxy-6-methyl-3,7-dioxononanoyl-CoA => Acetyl-CoA + 7-Carboxy-4-methyl-5-oxoheptanoyl-CoA. 9-Carboxy-6-methyl-3,7-dioxononanoyl-CoA + CoA <=> 7-Carboxy-4-methyl-5-oxoheptanoyl-CoA + Acetyl-CoA (R13483, EC 2.3.1.16). Catalysed by acetyl-CoA acyltransferase: FOF60_05000, FOF60_20875.
3,24-Dioxocholest-4-en-26-oyl-CoA => Propanoyl-CoA + 3-Oxochol-4-en-24-oyl-CoA. 3,24-Dioxocholest-4-en-26-oyl-CoA + CoA <=> 3-Oxochol-4-en-24-oyl-CoA + Propanoyl-CoA (R13467, EC 2.3.1.16). Catalysed by acetyl-CoA acyltransferase: FOF60_05000, FOF60_20875.
3,22-Dioxochol-4-en-24-oyl-CoA => Acetyl-CoA + 3-Oxopregnene-20-carboxyl-CoA. 3,22-Dioxochol-4-en-24-oyl-CoA + CoA <=> 3-Oxopregnene-20-carboxyl-CoA + Acetyl-CoA (R13471, EC 2.3.1.16). Catalysed by acetyl-CoA acyltransferase: FOF60_05000, FOF60_20875.

Name of this pathway: Steroid degradation - Mesobacillus jeotgali
KEGG pathway mjo00984
Class: Metabolism > Xenobiotics biodegradation and metabolism
